Organism: Miscanthus sinensis
Source: MapMan bin assignment (PLAZA 5.0)

Genes assigned to this bin (2):
- Misin07G459600
- Misin08G255100

MapMan bin: Lipid metabolism > glycerolipid biosynthesis > diacylglycerol > phosphatidate phosphatase (LPP-epsilon)
Identifier: 5.2.2.4
Parent bin: Lipid metabolism > glycerolipid biosynthesis > diacylglycerol
